Pathway: Styrene degradation - Streptomyces qaidamensis
KEGG pathway stsi00643
Organism: Streptomyces qaidamensis (Prokaryotes > Bacteria > Actinomycetota > Streptomyces)
Projected from a reference pathway through KEGG orthologs, so not all of it need apply to this organism.
Class: Metabolism > Xenobiotics biodegradation and metabolism

Reactions
  Homogentisate => 4-Maleylacetoacetate. Homogentisate + Oxygen <=> 4-Maleylacetoacetate (R02519, EC 1.13.11.5). Catalysed by homogentisate 1,2-dioxygenase: A4E84_08600.
  4-Fumarylacetoacetate => Fumarate + Acetoacetate. Acetoacetate + Fumarate <=> 4-Fumarylacetoacetate + H2O (R01364, EC 3.7.1.2). Catalysed by fumarylacetoacetase: A4E84_23785.
  Acrylamide => Acrylic acid. Acrylic acid + Ammonia <=> Acrylamide + H2O (R05551, EC 3.5.1.4). Catalysed by amidase: A4E84_23865, A4E84_35600, A4E84_35890.
  Phenylacetaldehyde => Phenylacetic acid. Phenylacetaldehyde + NAD+ + H2O <=> Phenylacetic acid + NADH + H+ (R02536, EC 1.2.1.39). Catalysed by phenylacetaldehyde dehydrogenase: A4E84_37605.
  2-Phenylacetamide => Phenylacetic acid. 2-Phenylacetamide + H2O <=> Phenylacetic acid + Ammonia (R02540, EC 3.5.1.4). Catalysed by amidase: A4E84_23865, A4E84_35600, A4E84_35890.
